Organism: Euzebya pacifica DY32-46, genome GCF_003344865.1 (Actinomycetota); 2 of 9 orthologous groups of one pathway present.

- LpxD, UDP-3-O-[3-hydroxymyristoyl] glucosamine N-acyltransferase (COG1044; EC 2.3.1.191): DVS28_RS22950 (WP_114593534.1, 196 aa)
- LpxP, Palmitoleoyl-ACP: Kdo2-lipid-IV acyltransferase (COG1560; EC 2.3.1.242): DVS28_RS08225 (WP_114591035.1, 357 aa)
Not found in this genome: LpxA (COG1043), LpxC (COG0774), LpxB (COG0763), LpxK (COG1663), KdsA (COG2877), KdsB (COG1212), KdtA (COG1519)

Pathway or system: Lipid A biosynthesis.
